A KEGG organism pathway
Organism: Pandoraea sputorum (Prokaryotes > Bacteria > Betaproteobacteria > Pandoraea)
The steps and any description are KEGG's general ones. This genome's genes are matched to them by orthology.
Only part of this genome's gene assignments is listed here.

## Genes
* NA29_19780: dihydrofolate reductase [K00287; EC 1.5.1.3]
* NA29_06430: 5-methyltetrahydrofolate--homocysteine methyltransferase [K00548; EC 2.1.1.13]
* NA29_19775: thymidylate synthase [K00560; EC 2.1.1.45]
* glyA (NA29_10760): glycine hydroxymethyltransferase [K00600; EC 2.1.2.1]

This pathway is Folate transport and metabolism - Pandoraea sputorum.
KEGG pathway pspu04981
Class: Organismal Systems > Digestive system
